Nucleotide salvage pathway in Streptococcus sanguinis SK1057
Subsystem of AGORA2 Streptococcus sanguinis SK1057, a genome-scale metabolic model of Streptococcus sanguinis SK1057, version 2.01. It holds 4 reactions and 7 genes.

reaction | equation | compartment | EC | gene rule | PMID
Adenine Phosphoribosyltransferase | Adenine + 5-Phospho-alpha-D-ribose 1-diphosphate => AMP + Diphosphate | cytosol | 2.4.2.7, 2.4.2.8 | WP_002914899.1 or HMPREF9394_RS05975 | -
Guanine Phosphoribosyltransferase | Guanine + 5-Phospho-alpha-D-ribose 1-diphosphate => GMP + Diphosphate | cytosol | 2.4.2.22, 2.4.2.7, 2.4.2.8 | HMPREF9394_RS10495 | -
Hypoxanthine Phosphoribosyltransferase (Hypoxanthine) | Hypoxanthine + 5-Phospho-alpha-D-ribose 1-diphosphate => IMP + Diphosphate | cytosol | 2.4.2.8 | HMPREF9394_RS10495 | -
uracil phosphoribosyltransferase | 5-Phospho-alpha-D-ribose 1-diphosphate + uracil => Diphosphate + UMP | cytosol | 2.4.2.9 | (WP_002894672.1 or HMPREF9394_RS07625 or WP_002901456.1 or HMPREF9394_RS05635) and HMPREF9394_RS05635 | -